Organism: Vaccinium macrocarpon
Source: MapMan bin assignment (PLAZA 5.0)

Genes assigned to this bin (1):
- vmacro08149

MapMan bin: Cell cycle organisation > mitosis and meiosis > meiotic recombination > meiotic initiation > chromosome axis protein (ASY3)
Identifier: 13.3.5.1.5
Parent bin: Cell cycle organisation > mitosis and meiosis > meiotic recombination > meiotic initiation
